UMP biosynthesis via de novo pathway in Methanosarcina lacustris Z-7289

Class: Pyrimidine metabolism. Proteins placed by automatic annotation (unreviewed entries).

Sub-pathway: (S)-dihydroorotate from bicarbonate
Step 1 of 3: carbamoyl-phosphate synthase (glutamine-hydrolyzing) (EC 6.3.5.5); glutaminase (EC 3.5.1.2). Genes: carA (MSLAZ_1224, A0A0E3WR62)
  hydrogencarbonate + L-glutamine + 2 ATP + H2O = carbamoyl phosphate + L-glutamate + 2 ADP + phosphate + 2 H(+) [RHEA:18633]
  L-glutamine + H2O = L-glutamate + NH4(+) [RHEA:15889]
Step 1 of 3: carbamoyl-phosphate synthase (glutamine-hydrolyzing) (EC 6.3.5.5); carbamoyl-phosphate synthase (ammonia) (EC 6.3.4.16). Genes: carB (MSLAZ_1223, A0A0E3S193)
  hydrogencarbonate + L-glutamine + 2 ATP + H2O = carbamoyl phosphate + L-glutamate + 2 ADP + phosphate + 2 H(+) [RHEA:18633]
  hydrogencarbonate + NH4(+) + 2 ATP = carbamoyl phosphate + 2 ADP + phosphate + 2 H(+) [RHEA:18029]
Step 2 of 3: aspartate carbamoyltransferase (EC 2.1.3.2). Genes: pyrB (MSLAZ_3050, A0A0E3S731)
  carbamoyl phosphate + L-aspartate = N-carbamoyl-L-aspartate + phosphate + H(+) [RHEA:20013]
Step 3 of 3: dihydroorotase (EC 3.5.2.3). Genes: pyrC (MSLAZ_2580, A0A0E3S5Z9)
  (S)-dihydroorotate + H2O = N-carbamoyl-L-aspartate + H(+) [RHEA:24296]

Sub-pathway: UMP from orotate
Step 1 of 2: orotate phosphoribosyltransferase (EC 2.4.2.10). Genes: pyrE (MSLAZ_1595, A0A0E3S3S3)
  orotidine 5'-phosphate + diphosphate = orotate + 5-phospho-alpha-D-ribose 1-diphosphate [RHEA:10380]
Step 2 of 2: orotidine-5'-phosphate decarboxylase (EC 4.1.1.23). Genes: pyrF (MSLAZ_2519, A0A0E3WT07)
  orotidine 5'-phosphate + H(+) = UMP + CO2 [RHEA:11596]

Not placed at a step:
Member. Genes: pyrD (MSLAZ_0320, A0A0E3S0P6)
  (S)-dihydroorotate + A = orotate + AH2 [RHEA:18073]
Other members. Genes: pyrK (MSLAZ_0321, A0A0E3S3A9)
